One subsystem of EMBL GEMs Thermus igniterrae ATCC 700962, a genome-scale metabolic model of Thermus igniterrae ATCC 700962: 22 reactions and 24 genes.
The model file names no subsystems; reactions are grouped by the subsystem or pathway that their identifiers have in BiGG, VMH, KEGG or MetaCyc, so a group may be only a fragment of its pathway.

1. 3-deoxy-D-arabino-heptulosonate 7-phosphate synthetase, EC 2.5.1.54
   D-Erythrose 4-phosphate + H2O + Phosphoenolpyruvate -> 2-Dehydro-3-deoxy-D-arabino-heptonate 7-phosphate + Phosphate  (cytosol)
   Genes: WP_018111085.1 or WP_018111245.1

2. 3-dehydroquinate synthase, EC 4.2.3.4
   2-Dehydro-3-deoxy-D-arabino-heptonate 7-phosphate -> 3-Dehydroquinate + Phosphate  (cytosol)
   Genes: WP_018110556.1 or WP_026174938.1

3. 3-dehydroquinate dehydratase, irreversible, EC 4.2.1.10
   3-Dehydroquinate -> 3-Dehydroshikimate + H2O  (cytosol)
   Genes: WP_018111455.1 or WP_018111883.1

4. Shikimate dehydrogenase, EC 1.1.1.282
   3-Dehydroshikimate + H+ + Nicotinamide adenine dinucleotide phosphate - reduced <-> Nicotinamide adenine dinucleotide phosphate + Shikimate  (cytosol)
   Genes: WP_018111629.1

5. Shikimate kinase, EC 2.7.1.71
   ATP + Shikimate -> ADP + H+ + Shikimate 5-phosphate  (cytosol)
   Genes: WP_018110556.1

6. 3-phosphoshikimate 1-carboxyvinyltransferase, EC 2.5.1.19
   Phosphoenolpyruvate + Shikimate 5-phosphate <-> 5-O-(1-Carboxyvinyl)-3-phosphoshikimate + Phosphate  (cytosol)
   Genes: WP_018111695.1

7. Chorismate synthase, EC 4.2.3.5
   5-O-(1-Carboxyvinyl)-3-phosphoshikimate -> Chorismate + Phosphate  (cytosol)
   Genes: WP_018110555.1

8. Anthranilate synthase, EC 4.1.3.27
   Chorismate + L-Glutamine -> Anthranilate + L-Glutamate + H+ + Pyruvate  (cytosol)
   Genes: WP_018110298.1 or WP_018112025.1 or (WP_018110848.1 and WP_018110849.1)

9. Anthranilate phosphoribosyltransferase, EC 2.4.2.18
   Anthranilate + 5-Phospho-alpha-D-ribose 1-diphosphate -> Diphosphate + N-(5-Phospho-D-ribosyl)anthranilate  (cytosol)
   Genes: WP_018110298.1 or WP_018110847.1

10. Phosphoribosylanthranilate isomerase (irreversible), EC 5.3.1.24
   N-(5-Phospho-D-ribosyl)anthranilate -> 1-(2-Carboxyphenylamino)-1-deoxy-D-ribulose 5-phosphate  (cytosol)
   Genes: WP_026174914.1

11. Indole-3-glycerol-phosphate synthase, EC 4.1.1.48
   1-(2-Carboxyphenylamino)-1-deoxy-D-ribulose 5-phosphate + H+ -> C'-(3-Indolyl)-glycerol 3-phosphate + CO2 + H2O  (cytosol)
   Genes: WP_018112436.1

12. Tryptophan synthase (indoleglycerol phosphate), EC 4.2.1.20
   C'-(3-Indolyl)-glycerol 3-phosphate + L-Serine -> Glyceraldehyde 3-phosphate + H2O + L-Tryptophan  (cytosol)
   Genes: WP_018111165.1 and WP_018111166.1

13. Tryptophan synthase (indoleglycerol phosphate), EC 4.2.1.20
   C'-(3-Indolyl)-glycerol 3-phosphate -> Glyceraldehyde 3-phosphate + Indole  (cytosol)
   Genes: WP_018111166.1

14. Tryptophan synthase (indole), EC 4.2.1.20
   Indole + L-Serine -> H2O + L-Tryptophan  (cytosol)
   Genes: WP_018111165.1

15. Phenylalanine transaminase, EC 2.6.1.9
   2-Oxoglutarate + L-Phenylalanine <-> L-Glutamate + Phenylpyruvate  (cytosol)
   Genes: WP_018110579.1 or WP_018110921.1 or WP_018111939.1

16. Tyrosine transaminase, EC 2.6.1.1, 2.6.1.5, 2.6.1.57
   2-Oxoglutarate + L-Tyrosine <-> 3-(4-Hydroxyphenyl)pyruvate + L-Glutamate  (cytosol)
   Genes: WP_018111939.1

17. Indolepyruvate ferredoxin oxidoreductase (hydroxyphenylpyvurate)
   3-(4-Hydroxyphenyl)pyruvate + Coenzyme A + Ferredoxin (oxidized form 4:2) <-> CO2 + H+ + 4 Hydroxyphenylacetyl CoA C29H42N7O18P3S + Ferredoxin (reduced form 4:2)  (cytosol)

18. Indolepyruvate ferredoxin oxidoreductase
   Coenzyme A + Indolepyruvate + Ferredoxin (oxidized form 4:2) <-> CO2 + H+ + Ferredoxin (reduced form 4:2) + S-2-(indol-3-yl)acetyl-CoA  (cytosol)

19. Chorismate mutase, EC 5.4.99.5
   Chorismate -> Prephenate  (cytosol)
   Genes: WP_018111085.1 or WP_018112320.1

20. Prephenate dehydrogenase, EC 1.3.1.12
   Nicotinamide adenine dinucleotide + Prephenate -> 3-(4-Hydroxyphenyl)pyruvate + CO2 + Nicotinamide adenine dinucleotide - reduced  (cytosol)
   Genes: WP_018111244.1

21. Prephenate dehydratase, EC 4.2.1.91
   H+ + Prephenate -> CO2 + H2O + Phenylpyruvate  (cytosol)
   Genes: WP_026175029.1

22. Indole 3 pyruvate decarboxylase, EC 4.1.1.74
   H+ + Indolepyruvate <-> CO2 + Indole 3 acetaldehyde  (cytosol)

Subsystem: Tyrosine, Tryptophan, and Phenylalanine Metabolism